Organism: Salinomyces thailandicus. Proteins placed by automatic annotation (unreviewed entries).

Other members. Genes: B0A50_04537 (A0A4U0TXK8)

Pathway: protein lipoylation via exogenous pathway (protein modification) in Salinomyces thailandicus.
